L-alanine degradation via dehydrogenase pathway in Streptomyces griseoluteus

Class: Amino-acid degradation. Proteins placed by automatic annotation (unreviewed entries).

Sub-pathway: NH(3) and pyruvate from L-alanine
Step 1 of 1: alanine dehydrogenase (EC 1.4.1.1). Genes: ald (E5082_19505, A0A4Z1DCB0)
  L-alanine + NAD(+) + H2O = pyruvate + NH4(+) + NADH + H(+) [RHEA:18405]
